Pathway: Valine, leucine and isoleucine biosynthesis - Bombus vosnesenskii (yellow-faced bumblebee)
KEGG pathway bvk00290
Organism: Bombus vosnesenskii (yellow-faced bumblebee) (Eukaryotes > Animals > Insects > Hymenoptera)
The steps and any description are KEGG's general ones. This genome's genes are matched to them by orthology.
Class: Metabolism > Amino acid metabolism

Reactions
* 3-Methyl-2-oxobutanoic acid => L-Valine. L-Valine + 2-Oxoglutarate <=> 3-Methyl-2-oxobutanoic acid + L-Glutamate (R01214, EC 2.6.1.42). Catalysed by branched-chain amino acid aminotransferase: Bcat (117233318).
* (S)-3-Methyl-2-oxopentanoic acid => L-Isoleucine. L-Isoleucine + 2-Oxoglutarate <=> (S)-3-Methyl-2-oxopentanoic acid + L-Glutamate (R02199, EC 2.6.1.42). Catalysed by branched-chain amino acid aminotransferase: Bcat.
* L-Threonine => 2-Oxobutanoate. L-Threonine <=> 2-Oxobutanoate + Ammonia (R00996, EC 4.3.1.19). Catalysed by threonine dehydratase: Srr (117231002).
* L-Leucine <=> 4-Methyl-2-oxopentanoate. L-Leucine + 2-Oxoglutarate <=> 4-Methyl-2-oxopentanoate + L-Glutamate (R01090, EC 2.6.1.42). Catalysed by branched-chain amino acid aminotransferase: Bcat.
